Pathway: Lysine degradation - Chlorobium phaeovibrioides
KEGG pathway pvi00310
Organism: Chlorobium phaeovibrioides (Prokaryotes > Bacteria > Chlorobiota > Chlorobium)
Genes are placed on KEGG's reference pathway by orthology. The organism may not use every step.
Class: Metabolism > Amino acid metabolism

## Reactions
5-Oxopentanoate <=> Glutarate. 5-Oxopentanoate + NAD+ + H2O <=> Glutarate + NADH + H+ (R02401, EC 1.2.1.20). Catalysed by succinate-semialdehyde dehydrogenase / glutarate-semialdehyde dehydrogenase: Cvib_0412.
Enzyme N6-(dihydrolipoyl)lysine => Enzyme N6-(lipoyl)lysine. Enzyme N6-(dihydrolipoyl)lysine + NAD+ <=> Enzyme N6-(lipoyl)lysine + NADH + H+ (R07618, EC 1.8.1.4). Catalysed by dihydrolipoyl dehydrogenase: Cvib_1060.
L-Lysine <=> (3S)-3,6-Diaminohexanoate (R00461, EC 5.4.3.2). Catalysed by lysine 2,3-aminomutase: Cvib_1367.
